Pathway: Secondary bile acid biosynthesis - Candidatus Methanogranum gryphiswaldense
KEGG pathway meuz00121
Organism: Candidatus Methanogranum gryphiswaldense (Prokaryotes > Archaea > Thermoplasmatota > Methanogranum)
Derived from the reference map by orthology, which does not show that the pathway is active here.
Class: Metabolism > Lipid metabolism

Genes:
KRP56_01830: linear amide C-N hydrolase [K01442; EC 3.5.1.24]
